7,8-dihydroneopterin triphosphate biosynthesis in Alkalihalobacillus alcalophilus ATCC 27647 = CGMCC 1.3604

Class: Cofactor biosynthesis. Proteins placed by automatic annotation (unreviewed entries).

Sub-pathway: 7,8-dihydroneopterin triphosphate from GTP
Step 1 of 1: GTP cyclohydrolase I (EC 3.5.4.16). Genes: folE (BALCAV_0200415, A0A094WSV1)
  GTP + H2O = 7,8-dihydroneopterin 3'-triphosphate + formate + H(+) [RHEA:17473]
